Pathway: Taurine and hypotaurine metabolism - Streptomyces angustmyceticus
KEGG pathway sanu00430
Organism: Streptomyces angustmyceticus (Prokaryotes > Bacteria > Actinomycetota > Streptomyces)
Derived from the reference map by orthology, which does not show that the pathway is active here.
Class: Metabolism > Metabolism of other amino acids

## Phosphate acetyltransferase-acetate kinase pathway, acetyl-CoA => acetate (module M00579, complete in this genome)
Step 1: Acetyl-CoA <=> Acetyl phosphate. Acetyl-CoA + Orthophosphate <=> CoA + Acetyl phosphate (R00230, EC 2.3.1.8). Catalysed by phosphate acetyltransferase: pta (K7396_11245).
Step 2: Acetyl phosphate <=> Acetate. ATP + Acetate <=> ADP + Acetyl phosphate (R00315, EC 2.7.2.1). Catalysed by acetate kinase: K7396_11250.

## Further reactions
- L-Cysteate => Taurine. L-Cysteate <=> Taurine + CO2 (R01682, EC 4.1.1.15). Catalysed by glutamate decarboxylase: K7396_15940.
- 2-Oxoglutarate + Taurine => L-Glutamate + Sulfoacetaldehyde. Taurine + 2-Oxoglutarate <=> Sulfoacetaldehyde + L-Glutamate (R01684, EC 2.6.1.55). Catalysed by taurine---2-oxoglutarate transaminase: K7396_19090.
- L-Glutamate => 2-Oxoglutarate. L-Glutamate + NAD+ + H2O <=> 2-Oxoglutarate + Ammonia + NADH + H+ (R00243, EC 1.4.1.2). Catalysed by glutamate dehydrogenase: K7396_22365.
- Taurine => 5-L-Glutamyl-taurine. (5-L-Glutamyl)-peptide + Taurine <=> Peptide + 5-L-Glutamyl-taurine (R01687, EC 2.3.2.2). Catalysed by gamma-glutamyltranspeptidase / glutathione hydrolase: K7396_07005, ggt (K7396_07125), ggt (K7396_00485).
- Taurine => Aminoacetaldehyde + Sulfite. Taurine + 2-Oxoglutarate + Oxygen <=> Sulfite + Aminoacetaldehyde + Succinate + CO2 (R05320, EC 1.14.11.17). Catalysed by taurine dioxygenase: K7396_24520.
- L-Alanine <=> Pyruvate. L-Alanine + NAD+ + H2O <=> Pyruvate + Ammonia + NADH + H+ (R00396, EC 1.4.1.1). Catalysed by alanine dehydrogenase: ald (K7396_27995).
- 3-Sulfino-L-alanine => Hypotaurine. 3-Sulfino-L-alanine <=> Hypotaurine + CO2 (R02466, EC 4.1.1.15). Catalysed by glutamate decarboxylase: K7396_15940.

## Modules complete in this genome
- Phosphate acetyltransferase-acetate kinase pathway, acetyl-CoA => acetate (M00579)
